MapMan bin: RNA biosynthesis > RNA polymerase II-dependent transcription > transcription elongation > PAF1C transcription initiation and elongation complex > component CDC73/PHP
Species: Solanum tuberosum
Database: MapMan bin assignment (PLAZA 5.0)
Identifier: 15.3.5.1.5
Parent bin: RNA biosynthesis > RNA polymerase II-dependent transcription > transcription elongation > PAF1C transcription initiation and elongation complex

Genes assigned to this bin (1):
- LOC102581317 (protein CDC73 homolog)
